Galactose metabolism in Tepidibacillus fermentans

Class: Carbohydrate metabolism. Proteins placed by automatic annotation (unreviewed entries).

Member: galactokinase (EC 2.7.1.6). Genes: galK (EDD72_1344, A0A4R3K4R5)
  alpha-D-galactose + ATP = alpha-D-galactose 1-phosphate + ADP + H(+) [RHEA:13553]
Member: UDP-glucose--hexose-1-phosphate uridylyltransferase (EC 2.7.7.12). Genes: galT (EDD72_1342, A0A4V2URI0)
  alpha-D-galactose 1-phosphate + UDP-alpha-D-glucose = alpha-D-glucose 1-phosphate + UDP-alpha-D-galactose [RHEA:13989]
Member: UDP-glucose 4-epimerase (EC 5.1.3.2). Genes: EDD72_1343 (A0A4R3K4R7)
  UDP-alpha-D-glucose = UDP-alpha-D-galactose [RHEA:22168]
